S-adenosyl-L-methionine biosynthesis

Organism: Carica papaya
Source: PapayaCyc enzyme list, placed on PMN pathways by enzyme name (computationally predicted pathway/genome database)

Steps:
1. ATP + L-methionine + H2O => S-adenosyl-L-methionine + phosphate + diphosphate (EC 2.5.1.6; S-ADENMETSYN-RXN)
   enzyme: methionine adenosyltransferase, encoded by EVM.TU.SUPERCONTIG_48.212, EVM.TU.SUPERCONTIG_102.23, EVM.TU.SUPERCONTIG_67.71, EVM.TU.SUPERCONTIG_146.36

Genes (4): EVM.TU.SUPERCONTIG_48.212, EVM.TU.SUPERCONTIG_102.23, EVM.TU.SUPERCONTIG_67.71, EVM.TU.SUPERCONTIG_146.36

Identifier: SAM-PWY
Synonyms: S-adenosylmethionine biosynthesis
Pathway class: S-adenosyl-L-methionine Biosynthesis
Part of: L-methionine salvage cycle I (bacteria and plants); L-methionine salvage cycle II (plants)
Linked pathways: L-methionine -> L-methionine biosynthesis I
Evidence in the reference record: experimental

Summary (from the reference record of this pathway):
The biosynthesis of S-adenosylmethionine (SAM), an important methyl donor, is from methionine. The condensation of methionine and ATP results in a positively charged and thus active sulfonium ion in SAM, and consequently the bounded methyl group can be easily transferred to methyl acceptors.
